Glycolysis in Acidaminococcus intestini RyC-MR95

Genome GCF_000230275.1 (Negativicutes); 9 of 18 orthologous groups present.

- Pgi, Glucose-6-phosphate isomerase (COG0166; EC 5.3.1.9): ACIN_RS10060 (WP_009016372.1, 479 aa)
  alpha-D-glucose 6-phosphate = beta-D-fructose 6-phosphate
- PfkA, 6-phosphofructokinase, ATP- or PPi-dependent (COG0205; EC 2.7.1.11;EC 2.7.1.90): ACIN_RS10780 (WP_009015197.1, 366 aa)
  beta-D-fructose 6-phosphate + ATP = beta-D-fructose 1,6-bisphosphate + ADP + H(+); beta-D-fructose 6-phosphate + diphosphate = beta-D-fructose 1,6-bisphosphate + phosphate + H(+)
- Fba, Fructose bisphosphate aldolase, class II (COG0191; EC 4.1.2.13): ACIN_RS05350 (WP_009015259.1, 309 aa)
  beta-D-fructose 1,6-bisphosphate = D-glyceraldehyde 3-phosphate + dihydroxyacetone phosphate
- TpiA, Triosephosphate isomerase (COG0149; EC 5.3.1.1): ACIN_RS07150 (WP_009015814.1, 641 aa)
  D-glyceraldehyde 3-phosphate = dihydroxyacetone phosphate
- GapA, Glyceraldehyde-3-phosphate dehydrogenase (COG0057; EC 1.2.1.12): ACIN_RS07155 (WP_009015815.1, 334 aa)
  D-glyceraldehyde 3-phosphate + phosphate + NAD(+) = (2R)-3-phospho-glyceroyl phosphate + NADH + H(+)
- Pgk, 3-phosphoglycerate kinase (COG0126; EC 2.7.2.3): ACIN_RS07150 (WP_009015814.1, 641 aa)
  (2R)-3-phosphoglycerate + ATP = (2R)-3-phospho-glyceroyl phosphate + ADP
- GpmI, Phosphoglycerate mutase, BPG-independent (COG0696; EC 5.4.2.12): ACIN_RS07145 (WP_009015813.1, 510 aa)
  (2R)-2-phosphoglycerate = (2R)-3-phosphoglycerate
- Eno, Enolase (COG0148; EC 4.2.1.11): ACIN_RS07140 (WP_009015812.1, 427 aa)
  (2R)-2-phosphoglycerate = phosphoenolpyruvate + H2O
- PykF, Pyruvate kinase (COG0469; EC 2.7.1.40): ACIN_RS07990 (WP_009015934.1, 582 aa)
  pyruvate + ATP = phosphoenolpyruvate + ADP + H(+)
Not found in this genome: Glk (COG0837), Hxk (COG5026), OxdD (COG2140), RbsK (COG0524), Pfk2 (COG4809), Fba1 (COG3588), FbaB (COG1830), GpmA (COG0588), ApgM (COG3635)
